Pathway: Tryptophan metabolism - Aminobacter sp. MSH1
KEGG pathway amih00380
Organism: Aminobacter sp. MSH1 (Prokaryotes > Bacteria > Alphaproteobacteria > Aminobacter)
The steps and any description are KEGG's general ones. This genome's genes are matched to them by orthology.
Class: Metabolism > Amino acid metabolism

Reactions:
  L-Tryptophan => L-Formylkynurenine. L-Tryptophan + Oxygen <=> L-Formylkynurenine (R00678, EC 1.13.11.11). Catalysed by tryptophan 2,3-dioxygenase: kynA (CO731_05548).
  3-Hydroxy-L-kynurenine => 3-Hydroxyanthranilate. 3-Hydroxy-L-kynurenine + H2O <=> 3-Hydroxyanthranilate + L-Alanine (R02668, EC 3.7.1.3). Catalysed by kynureninase: kynU (CO731_05554).
  3-Hydroxyanthranilate => 2-Amino-3-carboxymuconate semialdehyde. 3-Hydroxyanthranilate + Oxygen <=> 2-Amino-3-carboxymuconate semialdehyde (R02665, EC 1.13.11.6). Catalysed by 3-hydroxyanthranilate 3,4-dioxygenase: nbaC (CO731_02610).
  5-Hydroxy-L-tryptophan => Serotonin. 5-Hydroxy-L-tryptophan <=> Serotonin + CO2 (R02701, EC 4.1.1.28). Catalysed by aromatic-L-amino-acid/L-tryptophan decarboxylase: CO731_03441.
  L-Tryptophan => Tryptamine. L-Tryptophan <=> Tryptamine + CO2 (R00685, EC 4.1.1.105, 4.1.1.28). Catalysed by aromatic-L-amino-acid/L-tryptophan decarboxylase: CO731_03441.
  3-Hydroxyanthranilate => Cinnavalininate. 2 3-Hydroxyanthranilate + 4 Oxygen <=> Cinnavalininate + 2 Superoxide + 2 Hydrogen peroxide + 2 H+ (R02670, EC 1.11.1.21). Catalysed by catalase-peroxidase: katG (CO731_04733).
  Indole-3-acetaldehyde => Indole-3-acetate. Indole-3-acetaldehyde + NAD+ + H2O <=> Indole-3-acetate + NADH + H+ (R02678, EC 1.2.1.3). Catalysed by aldehyde dehydrogenase (NAD+): aldA (CO731_00458), betB_1 (CO731_01161), ald_1 (CO731_02001), betB_3 (CO731_05188).
  (Indol-3-yl)acetamide => Indole-3-acetate. (Indol-3-yl)acetamide + H2O <=> Indole-3-acetate + Ammonia (R03096, EC 3.5.1.4). Catalysed by amidase: gatA_1 (CO731_02173), gatA_3 (CO731_05408), bbdA (CO731_05681).
  3-Indoleacetonitrile => (Indol-3-yl)acetamide. (Indol-3-yl)acetamide <=> 3-Indoleacetonitrile + H2O (R04020, EC 4.2.1.84). Catalysed by nitrile hydratase subunit alpha: nhhA (CO731_02859); nitrile hydratase subunit beta: nthB (CO731_02860).
  L-Formylkynurenine => Formylanthranilate. L-Formylkynurenine + H2O <=> Formylanthranilate + L-Alanine (R03936, EC 3.7.1.3). Catalysed by kynureninase: kynU.
  L-Kynurenine => Anthranilate. L-Kynurenine + H2O <=> Anthranilate + L-Alanine (R00987, EC 3.7.1.3). Catalysed by kynureninase: kynU.
  3-Hydroxykynurenamine => 4,8-Dihydroxyquinoline. 3-Hydroxykynurenamine + Oxygen <=> 4,8-Dihydroxyquinoline + Ammonia + Hydrogen peroxide (R04907, EC 1.4.3.4). Catalysed by monoamine oxidase: puo (CO731_00963), CO731_03031.
  2-Oxoadipate => Glutaryl-CoA. 2-Oxoadipate + CoA + NAD+ <=> Glutaryl-CoA + CO2 + NADH + H+ (R01933, EC 1.2.1.-). Catalysed by dihydrolipoyl dehydrogenase: lpd3 (CO731_01086), lpdV (CO731_01641), lpd_2 (CO731_03383); 2-oxoglutarate dehydrogenase E2 component (dihydrolipoamide succinyltransferase): sucB (CO731_01080).
  Glutaryl-CoA => Crotonoyl-CoA. Glutaryl-CoA + Electron-transferring flavoprotein <=> Crotonoyl-CoA + Reduced electron-transferring flavoprotein + CO2 (R02488, EC 1.3.8.6). Catalysed by glutaryl-CoA dehydrogenase: acdA_2 (CO731_04098).
  Crotonoyl-CoA => (S)-3-Hydroxybutanoyl-CoA. (S)-3-Hydroxybutanoyl-CoA <=> Crotonoyl-CoA + H2O (R03026, EC 4.2.1.17). Catalysed by enoyl-CoA hydratase: echA8_2 (CO731_05272); 3-hydroxyacyl-CoA dehydrogenase / enoyl-CoA hydratase / 3-hydroxybutyryl-CoA epimerase: fadJ (CO731_05061).
  (S)-3-Hydroxybutanoyl-CoA => Acetoacetyl-CoA. (S)-3-Hydroxybutanoyl-CoA + NAD+ <=> Acetoacetyl-CoA + NADH + H+ (R01975, EC 1.1.1.35). Catalysed by 3-hydroxyacyl-CoA dehydrogenase / enoyl-CoA hydratase / 3-hydroxybutyryl-CoA epimerase: fadJ.
  Acetoacetyl-CoA => Acetyl-CoA. 2 Acetyl-CoA <=> CoA + Acetoacetyl-CoA (R00238, EC 2.3.1.9). Catalysed by acetyl-CoA C-acetyltransferase: phbA (CO731_01323), fadI (CO731_01773), CO731_04441, fadA (CO731_05062).
  5-Hydroxykynurenine => 5-Hydroxykynurenamine. 5-Hydroxykynurenamine + CO2 <=> 5-Hydroxykynurenine (R04909, EC 4.1.1.28). Catalysed by aromatic-L-amino-acid/L-tryptophan decarboxylase: CO731_03441.
  5-Hydroxykynurenamine => 4,6-Dihydroxyquinoline. 5-Hydroxykynurenamine + H2O + Oxygen <=> 4,6-Dihydroxyquinoline + Ammonia + Hydrogen peroxide + H2O (R04908, EC 1.4.3.4). Catalysed by monoamine oxidase: puo, CO731_03031.
  Serotonin => 5-Hydroxyindoleacetaldehyde. Serotonin + H2O + Oxygen <=> 5-Hydroxyindoleacetaldehyde + Ammonia + Hydrogen peroxide (R02908, EC 1.4.3.4). Catalysed by monoamine oxidase: puo, CO731_03031.
  5-Hydroxyindoleacetaldehyde => 5-Hydroxyindoleacetate. 5-Hydroxyindoleacetaldehyde + NAD+ + H2O <=> 5-Hydroxyindoleacetate + H+ + NADH (R04903, EC 1.2.1.3). Catalysed by aldehyde dehydrogenase (NAD+): aldA, betB_1, ald_1, betB_3.
  Tryptamine => Indole-3-acetaldehyde. Tryptamine + H2O + Oxygen <=> Indole-3-acetaldehyde + Ammonia + Hydrogen peroxide (R02173, EC 1.4.3.4). Catalysed by monoamine oxidase: puo, CO731_03031.
